Organism: Gordonia sputi NBRC 100414. Proteins placed by automatic annotation (unreviewed entries).

Member: 7,8-didemethyl-8-hydroxy-5-deazariboflavin synthase (EC 4.3.1.32). Genes: cofG (GOSPT_098_00240, H5U3L1)
  5-amino-5-(4-hydroxybenzyl)-6-(D-ribitylimino)-5,6-dihydrouracil + S-adenosyl-L-methionine = 7,8-didemethyl-8-hydroxy-5-deazariboflavin + 5'-deoxyadenosine + L-methionine + NH4(+) + H(+) [RHEA:55204]

Pathway: coenzyme F0 biosynthesis (cofactor biosynthesis) in Gordonia sputi NBRC 100414.
